L-homoserine biosynthesis

Organism: Brassica oleracea var. capitata
Source: Boleracea_capitataCyc enzyme list, placed on PMN pathways by enzyme name (computationally predicted pathway/genome database)

Reactions in order:
1. L-aspartate + ATP => L-aspartyl-4-phosphate + ADP (EC 2.7.2.4; ASPARTATEKIN-RXN)
   enzyme: aspartate kinase, encoded by Bol017812, Bol034268, Bol043446, Bol018233
2. L-aspartyl-4-phosphate + NADPH + H+ <=> L-aspartate 4-semialdehyde + phosphate + NADP+ (EC 1.2.1.11; ASPARTATE-SEMIALDEHYDE-DEHYDROGENASE-RXN)
   enzyme: aspartate-semialdehyde dehydrogenase, encoded by Bol029227, Bol031522, Bol038077
3. L-aspartate 4-semialdehyde + NAD(P)H + H+ => L-homoserine + NAD(P)+ (EC 1.1.1.3; HOMOSERDEHYDROG-RXN)
   enzyme: homoserine dehydrogenase, encoded by Bol017812, Bol035768

Genes (8): Bol017812, Bol034268, Bol043446, Bol018233, Bol029227, Bol031522, Bol038077, Bol035768

Identifier: HOMOSERSYN-PWY
Pathway class: Other Amino Acid Biosynthesis
Part of: superpathway of L-threonine biosynthesis; superpathway of L-isoleucine biosynthesis I; superpathway of L-lysine, L-threonine and L-methionine biosynthesis II
Linked pathways: L-homoserine -> L-methionine biosynthesis I -> L-threonine biosynthesis; L-homoserine -> L-threonine biosynthesis -> L-methionine biosynthesis I; L-aspartate -> L-aspartate biosynthesis
Evidence in the reference record: experimental

Summary (from the reference record of this pathway):
General Background: The amino-acid L-aspartate is central to the synthesis of several other amino-acids (see superpathway of lysine, threonine and methionine biosynthesis II), amongst those are L-threonine and L-methionine. Both of these compounds are synthesized from L-homoserine via O-phospho-L-homoserine. The pathway presented here shows the conversion of L-aspartate into O-phospho-L-homoserine. Although this pathway is composed of three catalytic steps, in bacteria and plant, the first (EC 2.7.2.4) and third (EC 1.1.1.3) of these steps are catalyzed by a multifunctional enzyme [PMID 16216875].
